One subsystem of Minicystis-rosea (paromita98/RECONSTRUCTION-OF-GENOME-SCALE-METABOLIC-MODEL), a genome-scale metabolic model of Minicystis rosea: 7 reactions and 12 genes.

reaction | equation | compartment | EC | gene rule | PMID
Acetyl-CoA:acetyl-CoA C-acetyltransferase | 2 Acetyl-CoA <-> CoA + Acetoacetyl-CoA | cytosol | 2.3.1.16, 2.3.1.9 | NZ_CP016211_1_11582027_11580825 or NZ_CP016211_1_11746248_11747453 or NZ_CP016211_1_11976313_11975165 or NZ_CP016211_1_12117659_12118888 or NZ_CP016211_1_13986125_13987357 or NZ_CP016211_1_3589610_3588408 or NZ_CP016211_1_3790429_3789248 | -
acetyl-CoA:acetoacetyl-CoA C-acetyltransferase (thioester-hydrolysing, carboxymethyl-forming) | H2O + Acetyl-CoA + Acetoacetyl-CoA -> H+ + CoA + HMG-CoA | cytosol | 2.3.3.10, 4.1.3.5 | NZ_CP016211_1_9430695_9431765 | -
(R)-Mevalonate:NADP+ oxidoreductase (CoA acylating) | 2 H+ + 2 NADPH + HMG-CoA -> 2 NADP + CoA + Mevalonic acid | cytosol | 1.1.1.34 | NZ_CP016211_1_5555133_5556290 | -
butanoyl-CoA:acetyl-CoA C-butanoyltransferase | Acetyl-CoA + Butyryl-CoA <-> CoA + 3-Oxohexanoyl-CoA | cytosol | 2.3.1.16, 2.3.1.9 | NZ_CP016211_1_11582027_11580759 or NZ_CP016211_1_11746263_11747450 | -
Isopentenyl phosphate isomerase | Isopentenyl phosphate <-> DMAP | cytosol | 5.3.3.2 | NZ_CP016211_1_14547627_14548490 | -
isopentenyl phosphate kinase | H+ + ATP + Isopentenyl phosphate <-> ADP + Isopentenyldiphosphate | cytosol | 2.7.4.26 | - | -
Isopentenyl-diphosphate delta3-delta2-isomerase | Isopentenyldiphosphate <-> DMAPP | cytosol | 5.3.3.2 | NZ_CP016211_1_14547627_14548490 | -

Subsystem: mevalonate pathway III (archaea)